Protein homeostasis > protein quality control > ER Quality Control (ERQC) machinery > calnexin/calreticulin chaperone system > UDP-glucose glycoprotein glucosyltransferase (UGGT)
Solanum lycopersicum, MapMan bin assignment (MapMan store resource 539)

Identifier: 19.1.1.1.2
Parent bin: Protein homeostasis > protein quality control > ER Quality Control (ERQC) machinery > calnexin/calreticulin chaperone system

Genes assigned to this bin (1):
- LOC101252027 (UDP-glucose:glycoprotein glucosyltransferase)
